Biotin metabolism - Anaerobutyricum hallii
KEGG pathway ehl00780
Organism: Anaerobutyricum hallii (Prokaryotes > Bacteria > Clostridia > Anaerobutyricum)
The steps and any description are KEGG's general ones. This genome's genes are matched to them by orthology.
Class: Metabolism > Metabolism of cofactors and vitamins

## Pimeloyl-ACP biosynthesis, BioC-BioH pathway, malonyl-ACP => pimeloyl-ACP (module M00572, partly present)
Step 1: Malonyl-[acyl-carrier protein] => Malonyl-[acp] methyl ester. Reaction R09543. No gene is listed for this step.
Step 2: Malonyl-[acp] methyl ester => 3-Ketoglutaryl-[acp] methyl ester. Malonyl-[acp] methyl ester + Malonyl-[acyl-carrier protein] <=> 3-Ketoglutaryl-[acp] methyl ester + CO2 + Acyl-carrier protein (R10115, EC 2.3.1.179). Catalysed by 3-oxoacyl-[acyl-carrier-protein] synthase II: EHLA_0870.
Step 3: 3-Ketoglutaryl-[acp] methyl ester => 3-Hydroxyglutaryl-[acp] methyl ester. 3-Ketoglutaryl-[acp] methyl ester + NADPH + H+ <=> 3-Hydroxyglutaryl-[acp] methyl ester + NADP+ (R10116, EC 1.1.1.100). Catalysed by 3-oxoacyl-[acyl-carrier protein] reductase: EHLA_0869, EHLA_0600.
Step 4: 3-Hydroxyglutaryl-[acp] methyl ester => Enoylglutaryl-[acp] methyl ester. 3-Hydroxyglutaryl-[acp] methyl ester <=> Enoylglutaryl-[acp] methyl ester + H2O (R10117, EC 4.2.1.59). Catalysed by 3-hydroxyacyl-[acyl-carrier-protein] dehydratase: EHLA_0872.
Step 5: Enoylglutaryl-[acp] methyl ester => Glutaryl-[acp] methyl ester. Reaction R10118. No gene is listed for this step.
Step 6: Glutaryl-[acp] methyl ester => 3-Ketopimeloyl-[acp] methyl ester. Glutaryl-[acp] methyl ester + Malonyl-[acyl-carrier protein] <=> 3-Ketopimeloyl-[acp] methyl ester + CO2 + Acyl-carrier protein (R10119, EC 2.3.1.179). Catalysed by 3-oxoacyl-[acyl-carrier-protein] synthase II: EHLA_0870.
Step 7: 3-Ketopimeloyl-[acp] methyl ester => 3-Hydroxypimeloyl-[acp] methyl ester. 3-Ketopimeloyl-[acp] methyl ester + NADPH + H+ <=> 3-Hydroxypimeloyl-[acp] methyl ester + NADP+ (R10120, EC 1.1.1.100). Catalysed by 3-oxoacyl-[acyl-carrier protein] reductase: EHLA_0869, EHLA_0600.
Step 8: 3-Hydroxypimeloyl-[acp] methyl ester => Enoylpimeloyl-[acp] methyl ester. 3-Hydroxypimeloyl-[acp] methyl ester <=> Enoylpimeloyl-[acp] methyl ester + H2O (R10121, EC 4.2.1.59). Catalysed by 3-hydroxyacyl-[acyl-carrier-protein] dehydratase: EHLA_0872.
Step 9: Enoylpimeloyl-[acp] methyl ester => Pimeloyl-[acyl-carrier protein] methyl ester. Reaction R10122. No gene is listed for this step.
Step 10: Pimeloyl-[acyl-carrier protein] methyl ester => Pimeloyl-[acyl-carrier protein]. Reaction R09725. No gene is listed for this step.

## Further reactions
* Dethiobiotin => Biotin. Dethiobiotin + Sulfur donor + 2 S-Adenosyl-L-methionine + 2 e- + 2 H+ <=> Biotin + 2 L-Methionine + 2 5'-Deoxyadenosine (R01078, EC 2.8.1.6). Catalysed by biotin synthase: EHLA_1685, EHLA_2505.
* Biotin => Biotinyl-5'-AMP. ATP + Biotin <=> Diphosphate + Biotinyl-5'-AMP (R01074, EC 6.3.4.15). Catalysed by BirA family transcriptional regulator, biotin operon repressor / biotin---[acetyl-CoA-carboxylase] ligase: EHLA_0224.
* Biotinyl-5'-AMP => Holo-[carboxylase]. Biotinyl-5'-AMP + Apo-[carboxylase] <=> AMP + Holo-[carboxylase] (R05145, EC 6.3.4.15). Catalysed by BirA family transcriptional regulator, biotin operon repressor / biotin---[acetyl-CoA-carboxylase] ligase: EHLA_0224.
